LPS core biosynthesis in Pontibacter indicus

Class: Bacterial outer membrane biogenesis. Proteins placed by automatic annotation (unreviewed entries).

Member: lipid IVA 3-deoxy-D-manno-octulosonic acid transferase (EC 2.4.99.12). Genes: SAMN05444128_2787 (A0A1R3XLN8)
  lipid IVA (E. coli) + CMP-3-deoxy-beta-D-manno-octulosonate = alpha-Kdo-(2->6)-lipid IVA (E. coli) + CMP + H(+) [RHEA:28066]
